# WDR11
Organism: Homo sapiens
Evidence: text mining, prediction, high-throughput screens or automatic expansion of pathway diagrams; not curated as such by hand
Identifier: Q9BZH6
Protein name: WD repeat-containing protein 11

Text-mined or predicted regulation:
- RARA (Retinoic acid receptor alpha) induces transcription of WDR11 [ExTRI; PMID 21685476]
- Transcription factors without a cited paper, each regulates transcription of WDR11: CEBPA, EGR1, ETS1, FOXA1, FOXP1, GATA2, GATA3, HNF4A, MITF, SOX2, STAT1, TFAP2C [PAZAR, DoRothEA confidence D]; CTCF [ENCODE-distal, PAZAR, DoRothEA confidence D]; EP300, RAD21 [ENCODE-distal]; GABPA [ENCODE-proximal]; GATA6, HES1, ZNF584, ZNF644 [ReMap, DoRothEA confidence D]